Acetoin degradation in Streptomyces antioxidans

Class: Ketone degradation. Proteins placed by automatic annotation (unreviewed entries).

Other members. Genes: VT50_0204930 (A0A1V4DBI0)
